Organism: Ovis aries

Receptors in cell-cell communication lists:
1. ACKR1: listed by ConnectomeDB2025; inferred from the human pair; PMID 15358176
2. CCR2: listed by ConnectomeDB2025; inferred from the human pair; PMID 11470772, 12554737
3. CCR5: listed by ConnectomeDB2025; inferred from the human pair; PMID 11470772
4. CCR8: listed by ConnectomeDB2025; inferred from the human pair; PMID 10910894
5. ENSOARG00020030416: listed by ConnectomeDB2025; inferred from the human pair; PMID 10910894, 11470772
6. HRH4: listed by ConnectomeDB2025; inferred from the human pair; PMID 15265943

Ligand: CCL16